# NST1 targets

Organism: Arabidopsis thaliana
Source: PlantRegMap
Method: promoter scan with the factor's binding motif, no further support

Genes with the motif in their promoter (290):
5PTase12, ABCB3, AGL80, AGL83, AGL97, ALDH5F1, ALIS5, ARP, ASY3, AT1G01453, AT1G02330, AT1G02540, AT1G02550, AT1G03320, AT1G03502, AT1G03506, AT1G03660, AT1G05270, AT1G05510, AT1G12850, AT1G12855, AT1G13380, AT1G15385, AT1G17430, AT1G17510,
AT1G17960, AT1G20750, AT1G20760, AT1G21528, AT1G21529, AT1G23570, AT1G27000, AT1G28690, AT1G30170, AT1G31940, AT1G32030, AT1G32250, AT1G35330, AT1G43010, AT1G47813, AT1G48953, AT1G49900, AT1G50100, AT1G50870, AT1G51900, AT1G52430, AT1G55210, AT1G55220, AT1G55710, AT1G55770,
AT1G61880, AT1G62170, AT1G64010, AT1G64020, AT1G64680, AT1G65110, AT1G65120, AT1G65150, AT1G65160, AT1G65170, AT1G66660, AT1G68140, AT1G69485, AT1G70960, AT1G71280, AT1G71290, AT1G75870, AT1G77340, AT1G77350, AT1G77480, AT2G02660, AT2G03130, AT2G03750, AT2G05330, AT2G10340,
AT2G15130, AT2G15300, AT2G16668, AT2G18193, AT2G18330, AT2G19890, AT2G22360, AT2G22650, AT2G22660, AT2G23834, AT2G24370, AT2G24510, AT2G26800, AT2G29040, AT2G29360, AT2G30550, AT2G30840, AT2G31035, AT2G31410, AT2G32070, AT2G33090, AT2G33300, AT2G33620, AT2G35430, AT2G38150,
AT2G39855, AT2G42670, AT2G43960, AT2G44710, AT3G01572, AT3G02630, AT3G04200, AT3G06780, AT3G07810, AT3G09020, AT3G09510, AT3G10590, AT3G10986, AT3G11415, AT3G14520, AT3G15040, AT3G18120, AT3G21338, AT3G21781, AT3G21790, AT3G22121, AT3G23350, AT3G24780, AT3G26115, AT3G27930,
AT3G28190, AT3G28610, AT3G29720, AT3G42150, AT3G44780, AT3G44810, AT3G46450, AT3G46930, AT3G50290, AT3G52350, AT3G53040, AT3G53342, AT3G55710, AT3G57020, AT3G58210, AT3G59415, AT3G61035, AT3G61113, AT3G63003, AT4G00040, AT4G01455, AT4G02870, AT4G03600, AT4G08360, AT4G09430,
AT4G10420, AT4G11410, AT4G16015, AT4G18692, AT4G19570, AT4G19580, AT4G19645, AT4G20720, AT4G22754, AT4G22940, AT4G28290, AT4G28330, AT4G30650, AT4G30872, AT4G31690, AT4G37860, AT4G38552, AT4G38560, AT4G39670, AT5G02730, AT5G03580, AT5G05480, AT5G08535, AT5G10110, AT5G11370,
AT5G12090, AT5G14110, AT5G14710, AT5G17950, AT5G19050, AT5G20310, AT5G24010, AT5G24040, AT5G24316, AT5G24510, AT5G25430, AT5G27310, AT5G35760, AT5G37140, AT5G37950, AT5G38240, AT5G38250, AT5G38500, AT5G38930, AT5G38940, AT5G38960, AT5G39460, AT5G39940, AT5G41780, AT5G42203,
AT5G42490, AT5G46640, AT5G48510, AT5G48710, AT5G49200, AT5G49210, AT5G49640, AT5G51440, AT5G53490, AT5G53960, AT5G54940, AT5G56370, AT5G57080, AT5G57570, AT5G57760, AT5G61050, AT5G63690, AT5G64450, AT5G65440, ATMG01260, ATTPPA, BARD1, BZIP49, CA2, CBL1,
CDKB2;1, CNGC16, CPK20, CRK7, CYP71B9, CYP89A2, CYP89A7, DEG5, DPB, DRT101, DRT112, ECI1, EYE, FHY1, GLP4, GOX3, GSL09, GSTF12, HEMA2, HEMA3, hemf2, HO4, ILL5, iPGAM1, KOM,
KRP6, LHT7, MBF1A, MEE23, MIOX2, MIR822, MUB5, NAC071, NDP1, NDPK3, NTRB, NUDT24, OEP16-3, OPT3, PERK9, PFK3, PHB5, PLL5, PP2-B8, PPX2, PSAT1, PUM21, RGP3, RLK, RLP20,
SCAMP5, SEC1B, SIP4, SRD2, STP11, TAF11b, TAPX, TIM17-1, Toc90, U49.1, UBC29, UGT74F1, YUC8, ZAT7, ZF3

Transcription factor gene: AT2G46770
Family: NAC
Product: NAC (No Apical Meristem) domain transcriptional regulator superfamily protein
